Organism: Manihot esculenta
Source: MapMan bin assignment (MapMan store resource 540)

Genes assigned to this bin (6):
LOC110608642, LOC110609181, LOC110616610, LOC110621092, LOC110622529, LOC110631089

MapMan bin: Lipid metabolism > glycerolipid metabolism > glycerolipid degradation > phospholipase activities > phospholipase C activities > phospholipase C (nPLC)
Identifier: 5.2.10.2.3.1
Parent bin: Lipid metabolism > glycerolipid metabolism > glycerolipid degradation > phospholipase activities > phospholipase C activities
